Receptor: GPR158
Organism: Pan troglodytes

Ligands in cell-cell communication lists:
1. BGLAP (Osteocalcin): listed by ConnectomeDB2025; inferred from the human pair; PMID 28851741